Protoheme biosynthesis in Gossypium armourianum

Class: Porphyrin-containing compound metabolism. Proteins placed by automatic annotation (unreviewed entries).

Sub-pathway: protoheme from protoporphyrin-IX
Step 1 of 1: protoporphyrin ferrochelatase (EC 4.98.1.1). Genes: Goarm_008071 (A0A7J9JNT5)
  heme b + 2 H(+) = protoporphyrin IX + Fe(2+) [RHEA:22584]
